# Purine metabolism - Thermochromatium tepidum
KEGG pathway ttp00230
Organism: Thermochromatium tepidum (Prokaryotes > Bacteria > other Gammaproteobacteria > Thermochromatium)
Projected from a reference pathway through KEGG orthologs, so not all of it need apply to this organism.
Class: Metabolism > Nucleotide metabolism

De novo purine biosynthesis, PRPP + glutamine => IMP (module M00048, complete in this genome):
1. 5-Phospho-alpha-D-ribose 1-diphosphate + L-Glutamine => 5-Phosphoribosylamine. 5-Phosphoribosylamine + Diphosphate + L-Glutamate <=> L-Glutamine + 5-Phospho-alpha-D-ribose 1-diphosphate + H2O (R01072, EC 2.4.2.14). Catalysed by amidophosphoribosyltransferase: purF (E6P07_06780).
2. 5-Phosphoribosylamine => 5'-Phosphoribosylglycinamide. ATP + 5-Phosphoribosylamine + Glycine <=> ADP + Orthophosphate + 5'-Phosphoribosylglycinamide (R04144, EC 6.3.4.13). Catalysed by phosphoribosylamine---glycine ligase: purD (E6P07_02220).
3. 5'-Phosphoribosylglycinamide => 5'-Phosphoribosyl-N-formylglycinamide. 10-Formyltetrahydrofolate + 5'-Phosphoribosylglycinamide <=> Tetrahydrofolate + 5'-Phosphoribosyl-N-formylglycinamide (R04325, EC 2.1.2.2). Catalysed by phosphoribosylglycinamide formyltransferase 1: purN (E6P07_08585).
4. 5'-Phosphoribosyl-N-formylglycinamide => 2-(Formamido)-N1-(5'-phosphoribosyl)acetamidine. ATP + 5'-Phosphoribosyl-N-formylglycinamide + L-Glutamine + H2O <=> ADP + Orthophosphate + 2-(Formamido)-N1-(5'-phosphoribosyl)acetamidine + L-Glutamate (R04463, EC 6.3.5.3). Catalysed by phosphoribosylformylglycinamidine synthase: purL (E6P07_06575).
5. 2-(Formamido)-N1-(5'-phosphoribosyl)acetamidine => Aminoimidazole ribotide. ATP + 2-(Formamido)-N1-(5'-phosphoribosyl)acetamidine <=> ADP + Orthophosphate + Aminoimidazole ribotide (R04208, EC 6.3.3.1). Catalysed by phosphoribosylformylglycinamidine cyclo-ligase: purM (E6P07_08580).
6. Aminoimidazole ribotide => 5-Carboxyamino-1-(5-phospho-D-ribosyl)imidazole. ATP + Aminoimidazole ribotide + HCO3- <=> ADP + Orthophosphate + 5-Carboxyamino-1-(5-phospho-D-ribosyl)imidazole (R07404, EC 6.3.4.18). Catalysed by 5-(carboxyamino)imidazole ribonucleotide synthase: purK (E6P07_13275).
7. 5-Carboxyamino-1-(5-phospho-D-ribosyl)imidazole <=> 1-(5-Phospho-D-ribosyl)-5-amino-4-imidazolecarboxylate (R07405, EC 5.4.99.18). Catalysed by 5-(carboxyamino)imidazole ribonucleotide mutase: purE (E6P07_13270).
8. 1-(5-Phospho-D-ribosyl)-5-amino-4-imidazolecarboxylate <=> 1-(5'-Phosphoribosyl)-5-amino-4-(N-succinocarboxamide)-imidazole. ATP + 1-(5-Phospho-D-ribosyl)-5-amino-4-imidazolecarboxylate + L-Aspartate <=> ADP + Orthophosphate + 1-(5'-Phosphoribosyl)-5-amino-4-(N-succinocarboxamide)-imidazole (R04591, EC 6.3.2.6). Catalysed by phosphoribosylaminoimidazole-succinocarboxamide synthase: E6P07_01860.
9. 1-(5'-Phosphoribosyl)-5-amino-4-(N-succinocarboxamide)-imidazole <=> 1-(5'-Phosphoribosyl)-5-amino-4-imidazolecarboxamide. 1-(5'-Phosphoribosyl)-5-amino-4-(N-succinocarboxamide)-imidazole <=> Fumarate + 1-(5'-Phosphoribosyl)-5-amino-4-imidazolecarboxamide (R04559, EC 4.3.2.2). Catalysed by adenylosuccinate lyase: purB (E6P07_06595).
10. 1-(5'-Phosphoribosyl)-5-amino-4-imidazolecarboxamide => 1-(5'-Phosphoribosyl)-5-formamido-4-imidazolecarboxamide. 10-Formyltetrahydrofolate + 1-(5'-Phosphoribosyl)-5-amino-4-imidazolecarboxamide <=> Tetrahydrofolate + 1-(5'-Phosphoribosyl)-5-formamido-4-imidazolecarboxamide (R04560, EC 2.1.2.3). Catalysed by phosphoribosylaminoimidazolecarboxamide formyltransferase / IMP cyclohydrolase: purH (E6P07_02230).
11. 1-(5'-Phosphoribosyl)-5-formamido-4-imidazolecarboxamide <=> IMP. IMP + H2O <=> 1-(5'-Phosphoribosyl)-5-formamido-4-imidazolecarboxamide (R01127, EC 3.5.4.10). Catalysed by phosphoribosylaminoimidazolecarboxamide formyltransferase / IMP cyclohydrolase: purH.

Adenine ribonucleotide biosynthesis, IMP => ADP,ATP (module M00049, complete in this genome):
1. IMP => N6-(1,2-Dicarboxyethyl)-AMP. GTP + IMP + L-Aspartate <=> GDP + Orthophosphate + N6-(1,2-Dicarboxyethyl)-AMP (R01135, EC 6.3.4.4). Catalysed by adenylosuccinate synthase: E6P07_09630.
2. N6-(1,2-Dicarboxyethyl)-AMP => AMP. N6-(1,2-Dicarboxyethyl)-AMP <=> Fumarate + AMP (R01083, EC 4.3.2.2). Catalysed by adenylosuccinate lyase: purB.
3. AMP <=> ADP. ATP + AMP <=> 2 ADP (R00127, EC 2.7.4.3). Catalysed by adenylate kinase: E6P07_08150.
4. ADP <=> ATP. ATP + NDP <=> ADP + Nucleoside triphosphate (R00331, EC 2.7.4.6). Catalysed by nucleoside-diphosphate kinase: E6P07_05915.

Deoxyribonucleotide biosynthesis, ADP/GDP/CDP/UDP => dATP/dGTP/dCTP/dUTP (module M00053, complete in this genome):
1. ADP => dADP. dADP + Thioredoxin disulfide + H2O <=> Thioredoxin + ADP (R02017, EC 1.17.4.1). Catalysed by ribonucleoside-diphosphate reductase alpha chain: E6P07_08705; ribonucleoside-diphosphate reductase beta chain: E6P07_08670.
2. dADP <=> dATP. ATP + dADP <=> ADP + dATP (R01137, EC 2.7.4.6). Catalysed by nucleoside-diphosphate kinase: E6P07_05915.
3. New starting compound: GDP => dGDP. dGDP + Thioredoxin disulfide + H2O <=> GDP + Thioredoxin (R02019, EC 1.17.4.1). Catalysed by ribonucleoside-diphosphate reductase alpha chain: E6P07_08705; ribonucleoside-diphosphate reductase beta chain: E6P07_08670.
4. dGDP <=> dGTP. ATP + dGDP <=> ADP + dGTP (R01857, EC 2.7.4.6). Catalysed by nucleoside-diphosphate kinase: E6P07_05915.
5. New starting compound: CDP => dCDP. dCDP + Thioredoxin disulfide + H2O <=> Thioredoxin + CDP (R02024, EC 1.17.4.1). Catalysed by ribonucleoside-diphosphate reductase alpha chain: E6P07_08705; ribonucleoside-diphosphate reductase beta chain: E6P07_08670.
6. dCDP => dCTP. ATP + dCDP <=> ADP + dCTP (R02326, EC 2.7.4.6). Catalysed by nucleoside-diphosphate kinase: E6P07_05915.
7. New starting compound: UDP => dUDP. dUDP + Thioredoxin disulfide + H2O <=> Thioredoxin + UDP (R02018, EC 1.17.4.1). Catalysed by ribonucleoside-diphosphate reductase alpha chain: E6P07_08705; ribonucleoside-diphosphate reductase beta chain: E6P07_08670.
8. dUDP => dUTP. ATP + dUDP <=> ADP + dUTP (R02331, EC 2.7.4.6). Catalysed by nucleoside-diphosphate kinase: E6P07_05915.

Guanine ribonucleotide biosynthesis, IMP => GDP,GTP (module M00050, partly present):
1. IMP => Xanthosine 5'-phosphate. Reaction R01130. No gene is listed for this step.
2. Xanthosine 5'-phosphate => GMP. ATP + Xanthosine 5'-phosphate + Ammonia <=> AMP + Diphosphate + GMP (R01230, EC 6.3.5.2). Catalysed by GMP synthase (glutamine-hydrolysing): guaA (E6P07_03450), E6P07_03680. Alternatively: ATP + Xanthosine 5'-phosphate + L-Glutamine + H2O <=> AMP + Diphosphate + GMP + L-Glutamate (R01231, EC 6.3.5.2). Catalysed by GMP synthase (glutamine-hydrolysing): guaA, E6P07_03680.
3. GMP <=> GDP. ATP + GMP <=> ADP + GDP (R00332, EC 2.7.4.8). Catalysed by guanylate kinase: E6P07_02370.
4. GDP <=> GTP. ATP + GDP <=> ADP + GTP (R00330, EC 2.7.4.6). Catalysed by nucleoside-diphosphate kinase: E6P07_05915.

Adenine ribonucleotide degradation, AMP => Urate (module M00958, partly present):
1. AMP => IMP. Reaction R00181. No gene is listed for this step.
2. IMP => Inosine. IMP + H2O <=> Inosine + Orthophosphate (R01126, EC 3.1.3.5, 3.1.3.-). Catalysed by 5'/3'-nucleotidase: surE (E6P07_11680); 5'-nucleotidase / UDP-sugar diphosphatase: E6P07_02560; GMP/IMP 5'-nucleotidase: E6P07_01065.
3. From the substrate of step 1: AMP => Adenosine. AMP + H2O <=> Adenosine + Orthophosphate (R00183, EC 3.1.3.5). Catalysed by 5'/3'-nucleotidase: surE; 5'-nucleotidase / UDP-sugar diphosphatase: E6P07_02560.
4. Adenosine => Inosine. Adenosine + H2O <=> Inosine + Ammonia (R01560, EC 3.5.4.4). Catalysed by purine-nucleoside/S-methyl-5'-thioadenosine phosphorylase / adenosine deaminase: pgeF (E6P07_02125).
5. Inosine <=> Hypoxanthine. Inosine + Orthophosphate <=> Hypoxanthine + alpha-D-Ribose 1-phosphate (R01863, EC 2.4.2.1). Catalysed by purine-nucleoside/S-methyl-5'-thioadenosine phosphorylase / adenosine deaminase: pgeF.
6. Hypoxanthine => Xanthine. Reaction R01768 or R01769. No gene is listed for this step.
7. Xanthine => Urate. Reaction R02103 or R02107. No gene is listed for this step.

Guanine ribonucleotide degradation, GMP => Urate (module M00959, partly present):
1. GMP => Guanosine. GMP + H2O <=> Guanosine + Orthophosphate (R01227, EC 3.1.3.5, 3.1.3.-). Catalysed by 5'/3'-nucleotidase: surE; 5'-nucleotidase / UDP-sugar diphosphatase: E6P07_02560; GMP/IMP 5'-nucleotidase: E6P07_01065.
2. Guanosine <=> Guanine. Guanosine + Orthophosphate <=> Guanine + alpha-D-Ribose 1-phosphate (R02147, EC 2.4.2.1). Catalysed by purine-nucleoside/S-methyl-5'-thioadenosine phosphorylase / adenosine deaminase: pgeF.
3. Guanine => Xanthine. Reaction R01676. No gene is listed for this step.
4. Xanthine => Urate. Reaction R02103 or R02107. No gene is listed for this step.

Further reactions:
- D-Ribose 5-phosphate => 5-Phospho-alpha-D-ribose 1-diphosphate. ATP + D-Ribose 5-phosphate <=> AMP + 5-Phospho-alpha-D-ribose 1-diphosphate (R01049, EC 2.7.6.1). Catalysed by ribose-phosphate pyrophosphokinase: E6P07_08340.
- Hypoxanthine => IMP. IMP + Diphosphate <=> Hypoxanthine + 5-Phospho-alpha-D-ribose 1-diphosphate (R01132, EC 2.4.2.8). Catalysed by hypoxanthine phosphoribosyltransferase: E6P07_04315.
- dAMP <=> dADP. ATP + dAMP <=> ADP + dADP (R01547, EC 2.7.4.3). Catalysed by adenylate kinase: E6P07_08150.
- dAMP <=> Deoxyadenosine. dAMP + H2O <=> Deoxyadenosine + Orthophosphate (R02088, EC 3.1.3.5). Catalysed by 5'/3'-nucleotidase: surE; 5'-nucleotidase / UDP-sugar diphosphatase: E6P07_02560.
- Adenosine <=> Adenine. Adenosine + Orthophosphate <=> Adenine + alpha-D-Ribose 1-phosphate (R01561, EC 2.4.2.1). Catalysed by purine-nucleoside/S-methyl-5'-thioadenosine phosphorylase / adenosine deaminase: pgeF.
- Xanthine => Xanthosine 5'-phosphate. Xanthosine 5'-phosphate + Diphosphate <=> Xanthine + 5-Phospho-alpha-D-ribose 1-diphosphate (R02142, EC 2.4.2.8). Catalysed by hypoxanthine phosphoribosyltransferase: E6P07_04315.
- Xanthosine 5'-phosphate => Xanthosine. Xanthosine 5'-phosphate + H2O <=> Xanthosine + Orthophosphate (R02719, EC 3.1.3.5). Catalysed by 5'/3'-nucleotidase: surE; 5'-nucleotidase / UDP-sugar diphosphatase: E6P07_02560.
- P1,P4-Bis(5'-adenosyl)tetraphosphate => ADP. P1,P4-Bis(5'-adenosyl)tetraphosphate + H2O <=> 2 ADP (R00125, EC 3.6.1.41). Catalysed by bis(5'-nucleosyl)-tetraphosphatase (symmetrical): E6P07_00885.
- ATP => AMP. ATP + H2O <=> AMP + Diphosphate (R00087, EC 3.6.1.9). Catalysed by nucleoside triphosphate diphosphatase: mazG (E6P07_02340).
- ATP => 3',5'-Cyclic AMP. ATP <=> 3',5'-Cyclic AMP + Diphosphate (R00089, EC 4.6.1.1). Catalysed by adenylate cyclase: E6P07_00915, E6P07_09410.
- 3',5'-Cyclic AMP => AMP. 3',5'-Cyclic AMP + H2O <=> AMP (R00191, EC 3.1.4.53). Catalysed by 3',5'-cyclic-AMP phosphodiesterase: E6P07_08555.
- ATP => dATP. ATP + Formate <=> dATP + CO2 + H2O (R11634, EC 1.1.98.6). Catalysed by ribonucleoside-triphosphate reductase (formate): E6P07_06950.
- Guanine => GMP. GMP + Diphosphate <=> Guanine + 5-Phospho-alpha-D-ribose 1-diphosphate (R01229, EC 2.4.2.8). Catalysed by hypoxanthine phosphoribosyltransferase: E6P07_04315.
- dGTP => dGMP. dGTP + H2O <=> dGMP + Diphosphate (R01855, EC 3.6.1.-). Catalysed by XTP/dITP diphosphohydrolase: rdgB (E6P07_11010).
- dGMP <=> Deoxyguanosine. dGMP + H2O <=> Deoxyguanosine + Orthophosphate (R01968, EC 3.1.3.5). Catalysed by 5'/3'-nucleotidase: surE; 5'-nucleotidase / UDP-sugar diphosphatase: E6P07_02560.
- dGMP <=> dGDP. ATP + dGMP <=> ADP + dGDP (R02090, EC 2.7.4.8). Catalysed by guanylate kinase: E6P07_02370.
- N6-Succino-2-amino-2'-deoxyadenylate => dZMP. N6-Succino-2-amino-2'-deoxyadenylate <=> dZMP + Fumarate (R12851, EC 4.3.2.2). Catalysed by adenylosuccinate lyase: purB.
- dZMP => dZDP. dZMP + ATP <=> dZDP + ADP (R12852, EC 2.7.4.8). Catalysed by guanylate kinase: E6P07_02370.
- dZDP => dZTP. dZDP + ATP <=> dZTP + ADP (R12853, EC 2.7.4.6). Catalysed by nucleoside-diphosphate kinase: E6P07_05915.
- GTP => GMP. GTP + H2O <=> GMP + Diphosphate (R00426, EC 3.6.1.9). Catalysed by nucleoside triphosphate diphosphatase: mazG.
- GTP => Guanosine 3'-diphosphate 5'-triphosphate. ATP + GTP <=> AMP + Guanosine 3'-diphosphate 5'-triphosphate (R00429, EC 2.7.6.5). Catalysed by GTP pyrophosphokinase: E6P07_03705; GTP diphosphokinase / guanosine-3',5'-bis(diphosphate) 3'-diphosphatase: E6P07_02380.
- Guanosine 3'-diphosphate 5'-triphosphate <=> Guanosine 3',5'-bis(diphosphate). Guanosine 3'-diphosphate 5'-triphosphate + H2O <=> Guanosine 3',5'-bis(diphosphate) + Orthophosphate (R03409, EC 3.6.1.11, 3.6.1.40). Catalysed by exopolyphosphatase / guanosine-5'-triphosphate,3'-diphosphate pyrophosphatase: ppx (E6P07_02150).
- Guanosine 3',5'-bis(diphosphate) <=> GDP. Guanosine 3',5'-bis(diphosphate) + H2O <=> GDP + Diphosphate (R00336, EC 3.1.7.2). Catalysed by GTP diphosphokinase / guanosine-3',5'-bis(diphosphate) 3'-diphosphatase: E6P07_02380.
- GTP => 3',5'-Cyclic GMP. GTP <=> 3',5'-Cyclic GMP + Diphosphate (R00434, EC 4.6.1.1). Catalysed by adenylate cyclase: E6P07_00915, E6P07_09410.
- GTP => dGTP. GTP + Formate <=> dGTP + CO2 + H2O (R11633, EC 1.1.98.6). Catalysed by ribonucleoside-triphosphate reductase (formate): E6P07_06950.
- IDP <=> ITP. ATP + IDP <=> ADP + ITP (R00722, EC 2.7.4.6). Catalysed by nucleoside-diphosphate kinase: E6P07_05915.
- ITP => IMP. ITP + H2O <=> IMP + Diphosphate (R00720, EC 3.6.1.66). Catalysed by XTP/dITP diphosphohydrolase: rdgB; nucleoside triphosphate diphosphatase: mazG.
- alpha-D-Ribose 1-phosphate <=> D-Ribose 5-phosphate (R01057, EC 5.4.2.2). Catalysed by phosphoglucomutase: E6P07_08160.
- XTP => Xanthosine 5'-phosphate. XTP + H2O <=> Xanthosine 5'-phosphate + Diphosphate (R02720, EC 3.6.1.66). Catalysed by XTP/dITP diphosphohydrolase: rdgB.
- dIDP <=> dITP. ATP + dIDP <=> ADP + dITP (R03530, EC 2.7.4.6). Catalysed by nucleoside-diphosphate kinase: E6P07_05915.
- dITP => 2'-Deoxyinosine 5'-phosphate. dITP + H2O <=> 2'-Deoxyinosine 5'-phosphate + Diphosphate (R03531, EC 3.6.1.66). Catalysed by XTP/dITP diphosphohydrolase: rdgB.
- 3'-AMP => Adenosine. 3'-AMP + H2O <=> Adenosine + Orthophosphate (R01562, EC 3.1.3.6). Catalysed by 5'/3'-nucleotidase: surE.
- Guanosine 3'-phosphate => Guanosine. Guanosine 3'-phosphate + H2O <=> Guanosine + Orthophosphate (R02148, EC 3.1.3.6). Catalysed by 5'/3'-nucleotidase: surE.
- Sulfate => Adenylyl sulfate. ATP + Sulfate <=> Diphosphate + Adenylyl sulfate (R00529, EC 2.7.7.4). Catalysed by sulfate adenylyltransferase: sat (E6P07_06905).
- Adenylyl sulfate => 3'-Phosphoadenylyl sulfate. ATP + Adenylyl sulfate <=> ADP + 3'-Phosphoadenylyl sulfate (R00509, EC 2.7.1.25). Catalysed by adenylylsulfate kinase: cysC (E6P07_06860).

Modules complete in this genome:
- De novo purine biosynthesis, PRPP + glutamine => IMP (M00048)
- Adenine ribonucleotide biosynthesis, IMP => ADP,ATP (M00049)
- Deoxyribonucleotide biosynthesis, ADP/GDP/CDP/UDP => dATP/dGTP/dCTP/dUTP (M00053)
- PRPP biosynthesis, ribose-5P => PRPP (M00005)
